DNA damage response > DNA damage sensing and signalling
Carica papaya, MapMan bin assignment (PLAZA 5.0)

Identifier: 14.1
Parent bin: DNA damage response
Child terms with annotated genes: DNA damage response > DNA damage sensing and signalling > DNA double-strand break response kinase (ATM) (1); DNA damage response > DNA damage sensing and signalling > DNA damage response regulator (SOG1) (1); DNA damage response > DNA damage sensing and signalling > DNA damage checkpoint activation (7)

DNA damage response > DNA damage sensing and signalling > DNA double-strand break response kinase (ATM) (1):
- Cpa.g.sc76.54

DNA damage response > DNA damage sensing and signalling > DNA damage response regulator (SOG1) (1):
- Cpa.g.sc53.116

DNA damage response > DNA damage sensing and signalling > DNA damage checkpoint activation (7):
Cpa.g.sc16.12, Cpa.g.sc20.125, Cpa.g.sc48.91, Cpa.g.sc6.285, Cpa.g.sc64.150, Cpa.g.sc67.28, Cpa.g.sc87.105
